Organism: Smithornis capensis. Proteins placed by automatic annotation (unreviewed entries).

Other members. Genes: Elp4 (SMICAP_R07650, A0A7K8QC78), Elp1 (SMICAP_R01080, A0A7K8QT58), Elp2 (SMICAP_R02188, A0A7K8QUJ2), Urm1 (SMICAP_R09849, A0A7K8R3Y0), Elp6 (SMICAP_R10177, A0A7K8R5E9)

Pathway: 5-methoxycarbonylmethyl-2-thiouridine-tRNA biosynthesis (trna modification) in Smithornis capensis.
